Organism: Oryctes borbonicus. Proteins placed by automatic annotation (unreviewed entries).

Other members. Genes: AMK59_7628 (A0A0T6AW44), AMK59_5937 (A0A0T6B042)

Pathway: GDP-L-fucose biosynthesis via de novo pathway (nucleotide-sugar biosynthesis) in Oryctes borbonicus.
